L-methionine biosynthesis via de novo pathway in Chlorogloeopsis fritschii PCC 6912

Class: Amino-acid biosynthesis. Proteins placed by automatic annotation (unreviewed entries).

Sub-pathway: L-homoserine from L-aspartate
Step 1 of 3: aspartate kinase (EC 2.7.2.4). Genes: PCC6912_62990 (A0A3S1F7I5)
  L-aspartate + ATP = 4-phospho-L-aspartate + ADP [RHEA:23776]
Step 2 of 3: aspartate-semialdehyde dehydrogenase (EC 1.2.1.11). Genes: asd (PCC6912_28790, A0A3S1FL72)
  L-aspartate 4-semialdehyde + phosphate + NADP(+) = 4-phospho-L-aspartate + NADPH + H(+) [RHEA:24284]
Step 3 of 3: homoserine dehydrogenase (EC 1.1.1.3). Genes: thrA (PCC6912_62000, A0A433MWV4)
  L-homoserine + NADP(+) = L-aspartate 4-semialdehyde + NADPH + H(+) [RHEA:15761]

Sub-pathway: L-methionine from L-homocysteine (MetH route)
Step 1 of 1: methionine synthase (EC 2.1.1.13). Genes: metH (PCC6912_33310, A0A433NB84)
  (6S)-5-methyl-5,6,7,8-tetrahydrofolate + L-homocysteine = (6S)-5,6,7,8-tetrahydrofolate + L-methionine [RHEA:11172]
